ESR-mediated signaling

Organism: Schizosaccharomyces pombe
Source: Reactome R-SPO-8939211

Inferred computationally, by protein orthology, from the curated human pathway; names of forms and residue numbers follow that pathway's proteins.

PMID: 23810978, 27288742, 23954741, 28539435

Parent pathway: Signaling by Nuclear Receptors
Sub-pathways:
- Estrogen-dependent gene expression
- Extra-nuclear estrogen signaling

Genes (sub-pathways included) (38): ccr1, cdk9, dbp2, fep1, fil1, gaf1, gcn5, ksg1, lcb4, lsc1, mei4, pch1, pck1, pck2, rmt1, rmt3, rpb1, rpb10, rpb11, rpb2, rpb3, rpb4, rpb5, rpb6, rpb7, rpb8, rpb9, rpc10, sck1, sck2, sep1, swo1, tbp1, tfg1, tfg2, tim54, toa1, toa2